L-threonine biosynthesis in Parvularcula dongshanensis

Class: Amino-acid biosynthesis. Proteins placed by automatic annotation (unreviewed entries).

Sub-pathway: L-threonine from L-aspartate
Step 1 of 5: aspartate kinase (EC 2.7.2.4). Genes: GGQ59_000196 (A0A840HXX5)
  L-aspartate + ATP = 4-phospho-L-aspartate + ADP [RHEA:23776]
Step 2 of 5: aspartate-semialdehyde dehydrogenase (EC 1.2.1.11). Genes: asd (GGQ59_002895, A0A840I7P1)
  L-aspartate 4-semialdehyde + phosphate + NADP(+) = 4-phospho-L-aspartate + NADPH + H(+) [RHEA:24284]
Step 4 of 5: homoserine kinase (EC 2.7.1.39). Genes: thrB (GGQ59_001262, A0A840I3I8)
  L-homoserine + ATP = O-phospho-L-homoserine + ADP + H(+) [RHEA:13985]
Step 5 of 5: threonine synthase (EC 4.2.3.1). Genes: GGQ59_000996 (A0A840I099)
  O-phospho-L-homoserine + H2O = L-threonine + phosphate [RHEA:10840]

Not placed at a step:
Other members. Genes: GGQ59_001782 (A0A840I3A6)
